DUMP biosynthesis in Legionella norrlandica

Class: Pyrimidine metabolism. Proteins placed by automatic annotation (unreviewed entries).

Sub-pathway: dUMP from dCTP (dUTP route)
Step 1 of 2: dCTP deaminase (EC 3.5.4.13). Genes: dcd (EP47_13185, A0A0A2SRK1)
  dCTP + H2O + H(+) = dUTP + NH4(+) [RHEA:22680]
Step 2 of 2: dUTP diphosphatase (EC 3.6.1.23). Genes: dut (EP47_10770, A0A0A2SQC0)
  dUTP + H2O = dUMP + diphosphate + H(+) [RHEA:10248]
